Organism: Cucumis sativus
Source: CucumberCyc enzyme list, placed on PMN pathways by enzyme name (computationally predicted pathway/genome database)

Reactions in order:
1. ethanol + NAD+ <=> acetaldehyde + NADH + H+ (EC 1.1.1.1)
   enzyme: alcohol dehydrogenase, encoded by Cucsa.201930, Cucsa.055840, CUCSA.055840, Cucsa.055860, Cucsa.079160, Cucsa.079180, Cucsa.079190, Cucsa.348790, Cucsa.160180, Cucsa.097760, Cucsa.269430, Cucsa.193450
2. acetaldehyde + H2O + NAD+ => acetate + NADH + 2 H+ (EC 1.2.1.3)
   no enzyme is linked to this step in the database
3. coenzyme A + acetate + ATP <=> acetyl-CoA + diphosphate + AMP (EC 6.2.1.1)
   enzyme: acetyl-CoA synthetase (AMP-forming), encoded by Cucsa.198690, Cucsa.252650, Cucsa.153160, Cucsa.031940, Cucsa.300050

Genes (17): Cucsa.201930, Cucsa.055840, CUCSA.055840, Cucsa.055860, Cucsa.079160, Cucsa.079180, Cucsa.079190, Cucsa.348790, Cucsa.160180, Cucsa.097760, Cucsa.269430, Cucsa.193450, Cucsa.198690, Cucsa.252650, Cucsa.153160, Cucsa.031940, Cucsa.300050

This is the pathway ethanol degradation II

Identifier: PWY66-21
Pathway class: Ethanol Degradation
Evidence in the reference record: computational

Summary (from the reference record of this pathway):
Trees, unlike herbaceous and lower plants, seem to have constitutively high levels of alcohol dehydrogenase activity in their leaves. Ethanol, the substrate for this enzyme, has been detected in the xylem sap of poplar [PMID 16666209], and ethanol levels in the transpiration stream may rise after fermentation occurs in flooded roots. Trees may use alcohol dehydrogenase-dependent oxidative ethanol degradation to recover the carbon and energy that are invested in ethanol production [PMID 12231807]. There is good evidence for the existence of this pathway in poplar. First of all, when radiolabeled ethanol is applied to exised leaves, labeled acetate is produced [PMID 12231807]. This could be achieved using alcohol dehydrogenase (depicted in this pathway) or catalase as shown in ethanol degradation IV. Alcohol dehydrogenase activity can be detected in poplar leaves, stems, and roots [PMID 16665586, 16666209], indicating that this version of the pathway is likely to exist. In humans, this ethanol degradation pathway begins with conversion of ethanol to acetaldehyde by cytosolic alcohol dehydrogenase. The resulting acetaldehyde passes into the mitochondrial compartment where it is converted to acetate (by mitochondrial aldehyde dehydrogenase).. Plants have both cytosolic and mitochondrial aldehyde dehydrogenases [PMID 16656475] and it is not clear what subcellular movements of intermediate compounds occur in poplar. Experimental support for the last step in this pathway has also been obtained. Labeled TCA cycle intermediates can be identified during ethanol feeding experiments, which is consistent with the labeled acetate being converted to acetyl-CoA and then fed into primary metabolism [PMID 12231807]. Four distinct human ethanol degradation pathways have been described - three oxidative pathways and one nonoxidative pathway (see MetaCyc). The exact set of ethanol degradation mechanisms present in poplar trees have not yet been determined.
